Protoheme biosynthesis in Usitatibacter palustris

Class: Porphyrin-containing compound metabolism. Proteins placed by automatic annotation (unreviewed entries).

Sub-pathway: protoheme from protoporphyrin-IX
Step 1 of 1: protoporphyrin ferrochelatase (EC 4.98.1.1); coproporphyrin ferrochelatase (EC 4.99.1.9). Genes: hemH (DSM104440_01509, A0A6M4H4X4)
  heme b + 2 H(+) = protoporphyrin IX + Fe(2+) [RHEA:22584]
  Fe-coproporphyrin III + 2 H(+) = coproporphyrin III + Fe(2+) [RHEA:49572]

Not placed at a step:
Other members. Genes: hemY (DSM104440_03734, A0A6M4HDT4)
